CTP biosynthesis via salvage pathway in Hoylesella oralis ATCC 33269

Class: Pyrimidine metabolism. Proteins placed by automatic annotation (unreviewed entries).

Sub-pathway: CTP from cytidine
Step 1 of 3: uridine/cytidine kinase (EC 2.7.1.48). Genes: udk (HMPREF0663_11756, E7RRF5)
  cytidine + ATP = CMP + ADP + H(+) [RHEA:24674]
  uridine + ATP = UMP + ADP + H(+) [RHEA:16825]
